Teichoic acid biosynthesis - Devosia rhizoryzae
KEGG pathway drh00552
Organism: Devosia rhizoryzae (Prokaryotes > Bacteria > Alphaproteobacteria > Devosia)
Projected from a reference pathway through KEGG orthologs, so not all of it need apply to this organism.
Class: Metabolism > Glycan biosynthesis and metabolism

Teichoic acids (TAs) are a class of cell surface glycopolymers found in the cell wall of Gram-positive bacteria. They are anionic polymers consisting of glycerol phosphate (GroP) or ribitol phosphate (RboP) repeat units linked by phosphodiester bonds. There are two types of teichoic acids: wall teichoic acid (WTA), which is attached to peptidoglycan by a disaccharide linkage unit, and lipoteichoic acid (LTA), which is attached to the plasma membrane by the Glc-DAG anchor. The repat units of both WTA and LTA may further be modified by glycosyl residues and/or D-alanine esters, generating structural variations.

Reactions
- di-trans,poly-cis-Undecaprenyl diphosphate => di-trans,poly-cis-Undecaprenyl phosphate. di-trans,poly-cis-Undecaprenyl diphosphate + H2O <=> di-trans,poly-cis-Undecaprenyl phosphate + Orthophosphate (R05627, EC 3.6.1.27). Catalysed by undecaprenyl-diphosphatase: JI748_14095.
